Organism: Elaeis guineensis
Source: MapMan bin assignment (PLAZA 5.0)

Genes assigned to this bin (5):
p5.00_sc00001_p0668, p5.00_sc00002_p0074, p5.00_sc00058_p0062, p5.00_sc00119_p0006, p5.00_sc00696_p0012

MapMan bin: External stimuli response > temperature > heat response > transcriptional regulator (HsfA1)
Identifier: 26.4.2.1
Parent bin: External stimuli response > temperature > heat response
